Fatty acid biosynthesis in Megasphaera geminata F0357

Class: Lipid metabolism. Proteins placed by automatic annotation (unreviewed entries).

Member: 3-oxoacyl-[acyl-carrier-protein] reductase (EC 1.1.1.100). Genes: HMPREF0080_00282 (G9YF72)
  a (3R)-hydroxyacyl-[ACP] + NADP(+) = a 3-oxoacyl-[ACP] + NADPH + H(+) [RHEA:17397]
Member: beta-ketoacyl-[acyl-carrier-protein] synthase I (EC 2.3.1.41); beta-ketoacyl-[acyl-carrier-protein] synthase II (EC 2.3.1.179). Genes: HMPREF0080_00279 (G9YF69)
  a fatty acyl-[ACP] + malonyl-[ACP] + H(+) = a 3-oxoacyl-[ACP] + holo-[ACP] + CO2 [RHEA:22836]
  (9Z)-hexadecenoyl-[ACP] + malonyl-[ACP] + H(+) = 3-oxo-(11Z)-octadecenoyl-[ACP] + holo-[ACP] + CO2 [RHEA:55040]
Other members. Genes: acpP (HMPREF0080_00281, G9YF71)
